Carbohydrate metabolism > plastidial glycolysis > phosphoglycerate kinase
Oryza sativa Kitaake, MapMan bin assignment (PLAZA 5.0)

Identifier: 3.12.5
Parent bin: Carbohydrate metabolism > plastidial glycolysis

Genes assigned to this bin (1):
- OsKitaake05g198900
